gondoate biosynthesis (anaerobic)

Organism: Synechococcus sp. PCC 11901
Source: CyanoCyc_PCC11901 (gene list; steps from MetaCyc) (computationally predicted pathway/genome database)

Identifier: PWY-7663
Synonyms: cis-11-icosenoate biosynthesis; (11Z)-icos-11-enoate biosynthesis; (11Z)-icosenoate biosynthesis; gondoic acid biosynthesis,11-eicosenoic acid biosynthesis
Pathway class: Unsaturated Fatty Acid Biosynthesis
Linked pathways: an oleoyl-[acp] -> oleate biosynthesis IV (anaerobic)
Expected taxonomic range: Bacteria
Key reactions: RXN-16614

Reactions in order:
1. an oleoyl-[acp] + a malonyl-[acp] + H+ => an (11Z)-3-oxo-icos-11-enoyl-[acp] + a soluble [acyl-carrier protein] + CO2 (EC 2.3.1.179, 2.3.1.41; RXN-16629)
2. an (11Z)-3-oxo-icos-11-enoyl-[acp] [cytosol] + NADPH [cytosol] + H+ [cytosol] => a (3R,11Z)-3-hydroxy-icos-11-enoyl-[acp] [cytosol] + NADP+ [cytosol] (EC 1.1.1.100; RXN-16630)
3. a (3R,11Z)-3-hydroxy-icos-11-enoyl-[acp] [cytosol] => a (2E,11Z)-icosa-2,11-dienoyl-[acp] [cytosol] + H2O [cytosol] (EC 4.2.1.59; RXN-16631)
4. a (2E,11Z)-icosa-2,11-dienoyl-[acp] [cytosol] + NADH [cytosol] + H+ [cytosol] => a gondoyl-[acp] [cytosol] + NAD+ [cytosol] (EC 1.3.1.9; RXN-16632)

Genes (6): FEK30_RS09360, FEK30_RS09245, FEK30_RS06715, FEK30_RS01395, FEK30_RS04395, FEK30_RS12725
